Protein translocation > nucleus > nucleocytoplasmic transport > nuclear pore complex (NPC) > central subcomplex
Oropetium thomaeum, MapMan bin assignment (PLAZA 5.0)

Identifier: 23.5.1.1.6
Parent bin: Protein translocation > nucleus > nucleocytoplasmic transport > nuclear pore complex (NPC)
Child terms with annotated genes: Protein translocation > nucleus > nucleocytoplasmic transport > nuclear pore complex (NPC) > central subcomplex > nucleoporin (NUP98) (2); Protein translocation > nucleus > nucleocytoplasmic transport > nuclear pore complex (NPC) > central subcomplex > nucleoporin (NUP62) (1); Protein translocation > nucleus > nucleocytoplasmic transport > nuclear pore complex (NPC) > central subcomplex > nucleoporin (NUP58) (2); Protein translocation > nucleus > nucleocytoplasmic transport > nuclear pore complex (NPC) > central subcomplex > nucleoporin (NUP54) (1); Protein translocation > nucleus > nucleocytoplasmic transport > nuclear pore complex (NPC) > central subcomplex > nucleoporin (NUP35) (2)

Protein translocation > nucleus > nucleocytoplasmic transport > nuclear pore complex (NPC) > central subcomplex > nucleoporin (NUP98) (2):
Ot_Chr2_g10900, Ot_Chr3_g11792

Protein translocation > nucleus > nucleocytoplasmic transport > nuclear pore complex (NPC) > central subcomplex > nucleoporin (NUP62) (1):
Ot_Chr3_g12840

Protein translocation > nucleus > nucleocytoplasmic transport > nuclear pore complex (NPC) > central subcomplex > nucleoporin (NUP58) (2):
Ot_Chr2_g05704, Ot_Chr4_g07673

Protein translocation > nucleus > nucleocytoplasmic transport > nuclear pore complex (NPC) > central subcomplex > nucleoporin (NUP54) (1):
Ot_Chr7_g27115

Protein translocation > nucleus > nucleocytoplasmic transport > nuclear pore complex (NPC) > central subcomplex > nucleoporin (NUP35) (2):
Ot_Chr3_g17970, Ot_Chr5_g03595
